UMP biosynthesis via de novo pathway in Gymnorhina tibicen

Class: Pyrimidine metabolism. Proteins placed by automatic annotation (unreviewed entries).

Sub-pathway: orotate from (S)-dihydroorotate (quinone route)
Step 1 of 1: dihydroorotate dehydrogenase (quinone) (EC 1.3.5.2). Genes: Dhodh (GYMTIB_R00935, A0A7L1AG36)
  (S)-dihydroorotate + a quinone = orotate + a quinol [RHEA:30187]

Sub-pathway: UMP from orotate
Step 2 of 2: orotidine-5'-phosphate decarboxylase (EC 4.1.1.23); orotate phosphoribosyltransferase (EC 2.4.2.10). Genes: Umps (GYMTIB_R06120, A0A7L1B176)
  orotidine 5'-phosphate + H(+) = UMP + CO2 [RHEA:11596]
  orotidine 5'-phosphate + diphosphate = orotate + 5-phospho-alpha-D-ribose 1-diphosphate [RHEA:10380]
